Exchange/demand reaction in Flavobacterium frigidarium
Subsystem of Flavobacterium_frigidarium_A8_bc54_testmultiplegenomes (TheMEMOLab/SalmonMicrobialGenomeAtlas_SMGA), a genome-scale metabolic model of Flavobacterium frigidarium. It holds 91 reactions and 150 genes.

1. Demand for ATP, Cytosolic
   ATP + H2O → ADP + H+ + phosphate  (cytosol)

2. DNA replication
   → DNA replication  (cytosol)
   Genes: Flavobacterium_frigidarium_A8_bc54__testmultiplegenomes.RAST.CDS.3117 or ((Flavobacterium_frigidarium_A8_bc54__testmultiplegenomes.RAST.CDS.99 or Flavobacterium_frigidarium_A8_bc54__testmultiplegenomes.RAST.CDS.98) and (Flavobacterium_frigidarium_A8_bc54__testmultiplegenomes.RAST.CDS.3876 or Flavobacterium_frigidarium_A8_bc54__testmultiplegenomes.RAST.CDS.3875) and (Flavobacterium_frigidarium_A8_bc54__testmultiplegenomes.RAST.CDS.991 or Flavobacterium_frigidarium_A8_bc54__testmultiplegenomes.RAST.CDS.993 or Flavobacterium_frigidarium_A8_bc54__testmultiplegenomes.RAST.CDS.992) and (Flavobacterium_frigidarium_A8_bc54__testmultiplegenomes.RAST.CDS.3024 or Flavobacterium_frigidarium_A8_bc54__testmultiplegenomes.RAST.CDS.3025) and (Flavobacterium_frigidarium_A8_bc54__testmultiplegenomes.RAST.CDS.2785 or Flavobacterium_frigidarium_A8_bc54__testmultiplegenomes.RAST.CDS.1087 or Flavobacterium_frigidarium_A8_bc54__testmultiplegenomes.RAST.CDS.454) and (Flavobacterium_frigidarium_A8_bc54__testmultiplegenomes.RAST.CDS.3154 or Flavobacterium_frigidarium_A8_bc54__testmultiplegenomes.RAST.CDS.3152) and Flavobacterium_frigidarium_A8_bc54__testmultiplegenomes.RAST.CDS.1317 and (Flavobacterium_frigidarium_A8_bc54__testmultiplegenomes.RAST.CDS.4449 or Flavobacterium_frigidarium_A8_bc54__testmultiplegenomes.RAST.CDS.4448) and (Flavobacterium_frigidarium_A8_bc54__testmultiplegenomes.RAST.CDS.4537 or Flavobacterium_frigidarium_A8_bc54__testmultiplegenomes.RAST.CDS.4536) and (Flavobacterium_frigidarium_A8_bc54__testmultiplegenomes.RAST.CDS.1295 or Flavobacterium_frigidarium_A8_bc54__testmultiplegenomes.RAST.CDS.1293 or Flavobacterium_frigidarium_A8_bc54__testmultiplegenomes.RAST.CDS.1296 or Flavobacterium_frigidarium_A8_bc54__testmultiplegenomes.RAST.CDS.1294 or Flavobacterium_frigidarium_A8_bc54__testmultiplegenomes.RAST.CDS.1297) and (Flavobacterium_frigidarium_A8_bc54__testmultiplegenomes.RAST.CDS.2532 or Flavobacterium_frigidarium_A8_bc54__testmultiplegenomes.RAST.CDS.2531)) or (Flavobacterium_frigidarium_A8_bc54__testmultiplegenomes.RAST.CDS.164 or Flavobacterium_frigidarium_A8_bc54__testmultiplegenomes.RAST.CDS.163)

3. Protein biosynthesis
   → Protein biosynthesis  (cytosol)
   Genes: (Flavobacterium_frigidarium_A8_bc54__testmultiplegenomes.RAST.CDS.624 and (Flavobacterium_frigidarium_A8_bc54__testmultiplegenomes.RAST.CDS.1097 or Flavobacterium_frigidarium_A8_bc54__testmultiplegenomes.RAST.CDS.1095 or Flavobacterium_frigidarium_A8_bc54__testmultiplegenomes.RAST.CDS.1096) and Flavobacterium_frigidarium_A8_bc54__testmultiplegenomes.RAST.CDS.1721 and (Flavobacterium_frigidarium_A8_bc54__testmultiplegenomes.RAST.CDS.735 or Flavobacterium_frigidarium_A8_bc54__testmultiplegenomes.RAST.CDS.734 or Flavobacterium_frigidarium_A8_bc54__testmultiplegenomes.RAST.CDS.732 or Flavobacterium_frigidarium_A8_bc54__testmultiplegenomes.RAST.CDS.736 or Flavobacterium_frigidarium_A8_bc54__testmultiplegenomes.RAST.CDS.733 or Flavobacterium_frigidarium_A8_bc54__testmultiplegenomes.RAST.CDS.731) and Flavobacterium_frigidarium_A8_bc54__testmultiplegenomes.RAST.CDS.1106 and (Flavobacterium_frigidarium_A8_bc54__testmultiplegenomes.RAST.CDS.1734 or Flavobacterium_frigidarium_A8_bc54__testmultiplegenomes.RAST.CDS.1733) and Flavobacterium_frigidarium_A8_bc54__testmultiplegenomes.RAST.CDS.1715 and Flavobacterium_frigidarium_A8_bc54__testmultiplegenomes.RAST.CDS.3872 and Flavobacterium_frigidarium_A8_bc54__testmultiplegenomes.RAST.CDS.1716 and Flavobacterium_frigidarium_A8_bc54__testmultiplegenomes.RAST.CDS.4238 and Flavobacterium_frigidarium_A8_bc54__testmultiplegenomes.RAST.CDS.1955 and Flavobacterium_frigidarium_A8_bc54__testmultiplegenomes.RAST.CDS.1730 and (Flavobacterium_frigidarium_A8_bc54__testmultiplegenomes.RAST.CDS.942 or Flavobacterium_frigidarium_A8_bc54__testmultiplegenomes.RAST.CDS.943) and (Flavobacterium_frigidarium_A8_bc54__testmultiplegenomes.RAST.CDS.1182 or Flavobacterium_frigidarium_A8_bc54__testmultiplegenomes.RAST.CDS.1181 or Flavobacterium_frigidarium_A8_bc54__testmultiplegenomes.RAST.CDS.1180) and (Flavobacterium_frigidarium_A8_bc54__testmultiplegenomes.RAST.CDS.1699 or Flavobacterium_frigidarium_A8_bc54__testmultiplegenomes.RAST.CDS.1698) and Flavobacterium_frigidarium_A8_bc54__testmultiplegenomes.RAST.CDS.1985 and Flavobacterium_frigidarium_A8_bc54__testmultiplegenomes.RAST.CDS.1269 and (Flavobacterium_frigidarium_A8_bc54__testmultiplegenomes.RAST.CDS.3181 or Flavobacterium_frigidarium_A8_bc54__testmultiplegenomes.RAST.CDS.3182) and Flavobacterium_frigidarium_A8_bc54__testmultiplegenomes.RAST.CDS.4441 and Flavobacterium_frigidarium_A8_bc54__testmultiplegenomes.RAST.CDS.4442 and Flavobacterium_frigidarium_A8_bc54__testmultiplegenomes.RAST.CDS.4239 and Flavobacterium_frigidarium_A8_bc54__testmultiplegenomes.RAST.CDS.1703 and Flavobacterium_frigidarium_A8_bc54__testmultiplegenomes.RAST.CDS.1711 and Flavobacterium_frigidarium_A8_bc54__testmultiplegenomes.RAST.CDS.3873 and Flavobacterium_frigidarium_A8_bc54__testmultiplegenomes.RAST.CDS.1737 and Flavobacterium_frigidarium_A8_bc54__testmultiplegenomes.RAST.CDS.382 and (Flavobacterium_frigidarium_A8_bc54__testmultiplegenomes.RAST.CDS.1712 or Flavobacterium_frigidarium_A8_bc54__testmultiplegenomes.RAST.CDS.1713) and Flavobacterium_frigidarium_A8_bc54__testmultiplegenomes.RAST.CDS.2218 and Flavobacterium_frigidarium_A8_bc54__testmultiplegenomes.RAST.CDS.1702 and Flavobacterium_frigidarium_A8_bc54__testmultiplegenomes.RAST.CDS.1709 and Flavobacterium_frigidarium_A8_bc54__testmultiplegenomes.RAST.CDS.1718 and Flavobacterium_frigidarium_A8_bc54__testmultiplegenomes.RAST.CDS.123 and Flavobacterium_frigidarium_A8_bc54__testmultiplegenomes.RAST.CDS.1719 and Flavobacterium_frigidarium_A8_bc54__testmultiplegenomes.RAST.CDS.1732 and (Flavobacterium_frigidarium_A8_bc54__testmultiplegenomes.RAST.CDS.2104 or Flavobacterium_frigidarium_A8_bc54__testmultiplegenomes.RAST.CDS.2105) and Flavobacterium_frigidarium_A8_bc54__testmultiplegenomes.RAST.CDS.1731 and Flavobacterium_frigidarium_A8_bc54__testmultiplegenomes.RAST.CDS.1714 and Flavobacterium_frigidarium_A8_bc54__testmultiplegenomes.RAST.CDS.1724 and (Flavobacterium_frigidarium_A8_bc54__testmultiplegenomes.RAST.CDS.4437 or Flavobacterium_frigidarium_A8_bc54__testmultiplegenomes.RAST.CDS.4439 or Flavobacterium_frigidarium_A8_bc54__testmultiplegenomes.RAST.CDS.4438) and Flavobacterium_frigidarium_A8_bc54__testmultiplegenomes.RAST.CDS.384 and Flavobacterium_frigidarium_A8_bc54__testmultiplegenomes.RAST.CDS.1710 and (Flavobacterium_frigidarium_A8_bc54__testmultiplegenomes.RAST.CDS.67 or Flavobacterium_frigidarium_A8_bc54__testmultiplegenomes.RAST.CDS.68 or Flavobacterium_frigidarium_A8_bc54__testmultiplegenomes.RAST.CDS.66) and Flavobacterium_frigidarium_A8_bc54__testmultiplegenomes.RAST.CDS.1717 and (Flavobacterium_frigidarium_A8_bc54__testmultiplegenomes.RAST.CDS.4339 or Flavobacterium_frigidarium_A8_bc54__testmultiplegenomes.RAST.CDS.4338) and (Flavobacterium_frigidarium_A8_bc54__testmultiplegenomes.RAST.CDS.4523 or Flavobacterium_frigidarium_A8_bc54__testmultiplegenomes.RAST.CDS.4524) and Flavobacterium_frigidarium_A8_bc54__testmultiplegenomes.RAST.CDS.1872 and Flavobacterium_frigidarium_A8_bc54__testmultiplegenomes.RAST.CDS.1697 and Flavobacterium_frigidarium_A8_bc54__testmultiplegenomes.RAST.CDS.445 and Flavobacterium_frigidarium_A8_bc54__testmultiplegenomes.RAST.CDS.1723 and Flavobacterium_frigidarium_A8_bc54__testmultiplegenomes.RAST.CDS.9 and (Flavobacterium_frigidarium_A8_bc54__testmultiplegenomes.RAST.CDS.566 or Flavobacterium_frigidarium_A8_bc54__testmultiplegenomes.RAST.CDS.567 or Flavobacterium_frigidarium_A8_bc54__testmultiplegenomes.RAST.CDS.568 or Flavobacterium_frigidarium_A8_bc54__testmultiplegenomes.RAST.CDS.565) and (Flavobacterium_frigidarium_A8_bc54__testmultiplegenomes.RAST.CDS.980 or Flavobacterium_frigidarium_A8_bc54__testmultiplegenomes.RAST.CDS.981) and Flavobacterium_frigidarium_A8_bc54__testmultiplegenomes.RAST.CDS.1705 and Flavobacterium_frigidarium_A8_bc54__testmultiplegenomes.RAST.CDS.1722 and (Flavobacterium_frigidarium_A8_bc54__testmultiplegenomes.RAST.CDS.4592 or Flavobacterium_frigidarium_A8_bc54__testmultiplegenomes.RAST.CDS.4593) and (Flavobacterium_frigidarium_A8_bc54__testmultiplegenomes.RAST.CDS.1847 or Flavobacterium_frigidarium_A8_bc54__testmultiplegenomes.RAST.CDS.1849 or Flavobacterium_frigidarium_A8_bc54__testmultiplegenomes.RAST.CDS.1848) and (Flavobacterium_frigidarium_A8_bc54__testmultiplegenomes.RAST.CDS.1707 or Flavobacterium_frigidarium_A8_bc54__testmultiplegenomes.RAST.CDS.1706 or Flavobacterium_frigidarium_A8_bc54__testmultiplegenomes.RAST.CDS.1708) and Flavobacterium_frigidarium_A8_bc54__testmultiplegenomes.RAST.CDS.3871 and Flavobacterium_frigidarium_A8_bc54__testmultiplegenomes.RAST.CDS.444 and (Flavobacterium_frigidarium_A8_bc54__testmultiplegenomes.RAST.CDS.528 or Flavobacterium_frigidarium_A8_bc54__testmultiplegenomes.RAST.CDS.527) and Flavobacterium_frigidarium_A8_bc54__testmultiplegenomes.RAST.CDS.1704 and (Flavobacterium_frigidarium_A8_bc54__testmultiplegenomes.RAST.CDS.769 or Flavobacterium_frigidarium_A8_bc54__testmultiplegenomes.RAST.CDS.768) and (Flavobacterium_frigidarium_A8_bc54__testmultiplegenomes.RAST.CDS.545 or Flavobacterium_frigidarium_A8_bc54__testmultiplegenomes.RAST.CDS.544 or Flavobacterium_frigidarium_A8_bc54__testmultiplegenomes.RAST.CDS.543) and Flavobacterium_frigidarium_A8_bc54__testmultiplegenomes.RAST.CDS.1725 and (Flavobacterium_frigidarium_A8_bc54__testmultiplegenomes.RAST.CDS.4595 or Flavobacterium_frigidarium_A8_bc54__testmultiplegenomes.RAST.CDS.4594) and Flavobacterium_frigidarium_A8_bc54__testmultiplegenomes.RAST.CDS.1720 and Flavobacterium_frigidarium_A8_bc54__testmultiplegenomes.RAST.CDS.383 and Flavobacterium_frigidarium_A8_bc54__testmultiplegenomes.RAST.CDS.2095) or Flavobacterium_frigidarium_A8_bc54__testmultiplegenomes.RAST.CDS.2466 or Flavobacterium_frigidarium_A8_bc54__testmultiplegenomes.RAST.CDS.1158 or (Flavobacterium_frigidarium_A8_bc54__testmultiplegenomes.RAST.CDS.4596 or Flavobacterium_frigidarium_A8_bc54__testmultiplegenomes.RAST.CDS.1) or Flavobacterium_frigidarium_A8_bc54__testmultiplegenomes.RAST.CDS.4591

4. RNA transcription
   → RNA transcription  (cytosol)
   Genes: Flavobacterium_frigidarium_A8_bc54__testmultiplegenomes.RAST.CDS.2278 and Flavobacterium_frigidarium_A8_bc54__testmultiplegenomes.RAST.CDS.127 and Flavobacterium_frigidarium_A8_bc54__testmultiplegenomes.RAST.CDS.1004 and Flavobacterium_frigidarium_A8_bc54__testmultiplegenomes.RAST.CDS.369 and (Flavobacterium_frigidarium_A8_bc54__testmultiplegenomes.RAST.CDS.4587 or Flavobacterium_frigidarium_A8_bc54__testmultiplegenomes.RAST.CDS.4586 or Flavobacterium_frigidarium_A8_bc54__testmultiplegenomes.RAST.CDS.4589 or Flavobacterium_frigidarium_A8_bc54__testmultiplegenomes.RAST.CDS.4584 or Flavobacterium_frigidarium_A8_bc54__testmultiplegenomes.RAST.CDS.4585 or Flavobacterium_frigidarium_A8_bc54__testmultiplegenomes.RAST.CDS.4590) and (Flavobacterium_frigidarium_A8_bc54__testmultiplegenomes.RAST.CDS.4587 or Flavobacterium_frigidarium_A8_bc54__testmultiplegenomes.RAST.CDS.4586 or Flavobacterium_frigidarium_A8_bc54__testmultiplegenomes.RAST.CDS.4589 or Flavobacterium_frigidarium_A8_bc54__testmultiplegenomes.RAST.CDS.4585 or Flavobacterium_frigidarium_A8_bc54__testmultiplegenomes.RAST.CDS.4584 or Flavobacterium_frigidarium_A8_bc54__testmultiplegenomes.RAST.CDS.4590) and Flavobacterium_frigidarium_A8_bc54__testmultiplegenomes.RAST.CDS.700 and (Flavobacterium_frigidarium_A8_bc54__testmultiplegenomes.RAST.CDS.1735 or Flavobacterium_frigidarium_A8_bc54__testmultiplegenomes.RAST.CDS.1736)

Boundary reactions, cytosol, leaves the system: 5-deoxyribose; KDO(2)-lipid IV(A) with laurate.

Boundary reactions, extracellular space, both ways: 1,2-Diacyl-sn-glycerol (dioctadecanoyl, n-C18:0); 2-Hydroxyphenylacetate; Acetate; Acetaldehyde; Adenosylcobalamin; D-Alanyl-D-alanine; L-alanyl-L-aspartate; L-alanyl-L-glutamine; L-alanyl-L-glutamate; L-alanylglycine; L-alanyl-L-histidine; L-alanyl-L-leucine; L-alanyl-L-threonine; L-arginine; Arsenobetaine; L-aspartate; Biotin; benzoate; Benzamide; calcium(2+); Cob(I)alamin; Cadmium; L-cysteinylglycine; Choline; Chloride; Carbon dioxide; Co2+; Cu2+; laurate; Ethanol; Fe2+; Fe3+; Folate; L-glutamate; Glycyl-L-asparagine; Glycyl-L-aspartate; glycine betaine; Glycerol; Gly-Cys; Glycyl-L-glutamine; Glycyl-L-glutamate; Glycylleucine; Glycyl-L-methionine; Glycylphenylalanine; Glycylproline; Glycyl-L-tyrosine; proton; Water; Hexadecanoate (n-C16:0); Hg2+; L-isoleucine; potassium; D-lactate; mannotriose (beta-1,4); L-methionyl-L-alanine; magnesium; Mn2+; Sodium; Nicotinate; Ammonium; NMN; Nitrite; Nitrate; O2; Lead; L-phenylalanine; Protoheme; hydrogenphosphate; (R)-Pantothenate; Diphosphate; Phosphonate; Pyridoxal; Riboflavin; Siroheme; sulfate; Spermidine; Stachyose; Succinate; Thiamin; L-tryptophan; L-valine; xanthosine; aldehydo-D-xylose; Zinc.

Boundary reactions, cytosol, both ways: Produced biomass.

Genes: Flavobacterium_frigidarium_A8_bc54__testmultiplegenomes.RAST.CDS.3117, Flavobacterium_frigidarium_A8_bc54__testmultiplegenomes.RAST.CDS.99, Flavobacterium_frigidarium_A8_bc54__testmultiplegenomes.RAST.CDS.98, Flavobacterium_frigidarium_A8_bc54__testmultiplegenomes.RAST.CDS.3876, Flavobacterium_frigidarium_A8_bc54__testmultiplegenomes.RAST.CDS.3875, Flavobacterium_frigidarium_A8_bc54__testmultiplegenomes.RAST.CDS.991, Flavobacterium_frigidarium_A8_bc54__testmultiplegenomes.RAST.CDS.993, Flavobacterium_frigidarium_A8_bc54__testmultiplegenomes.RAST.CDS.992, Flavobacterium_frigidarium_A8_bc54__testmultiplegenomes.RAST.CDS.3024, Flavobacterium_frigidarium_A8_bc54__testmultiplegenomes.RAST.CDS.3025, Flavobacterium_frigidarium_A8_bc54__testmultiplegenomes.RAST.CDS.2785, Flavobacterium_frigidarium_A8_bc54__testmultiplegenomes.RAST.CDS.1087, Flavobacterium_frigidarium_A8_bc54__testmultiplegenomes.RAST.CDS.454, Flavobacterium_frigidarium_A8_bc54__testmultiplegenomes.RAST.CDS.3154, Flavobacterium_frigidarium_A8_bc54__testmultiplegenomes.RAST.CDS.3152, Flavobacterium_frigidarium_A8_bc54__testmultiplegenomes.RAST.CDS.1317, Flavobacterium_frigidarium_A8_bc54__testmultiplegenomes.RAST.CDS.4449, Flavobacterium_frigidarium_A8_bc54__testmultiplegenomes.RAST.CDS.4448, Flavobacterium_frigidarium_A8_bc54__testmultiplegenomes.RAST.CDS.4537, Flavobacterium_frigidarium_A8_bc54__testmultiplegenomes.RAST.CDS.4536, Flavobacterium_frigidarium_A8_bc54__testmultiplegenomes.RAST.CDS.1295, Flavobacterium_frigidarium_A8_bc54__testmultiplegenomes.RAST.CDS.1293, Flavobacterium_frigidarium_A8_bc54__testmultiplegenomes.RAST.CDS.1296, Flavobacterium_frigidarium_A8_bc54__testmultiplegenomes.RAST.CDS.1294, Flavobacterium_frigidarium_A8_bc54__testmultiplegenomes.RAST.CDS.1297, Flavobacterium_frigidarium_A8_bc54__testmultiplegenomes.RAST.CDS.2532, Flavobacterium_frigidarium_A8_bc54__testmultiplegenomes.RAST.CDS.2531, Flavobacterium_frigidarium_A8_bc54__testmultiplegenomes.RAST.CDS.164, Flavobacterium_frigidarium_A8_bc54__testmultiplegenomes.RAST.CDS.163, Flavobacterium_frigidarium_A8_bc54__testmultiplegenomes.RAST.CDS.624, Flavobacterium_frigidarium_A8_bc54__testmultiplegenomes.RAST.CDS.1097, Flavobacterium_frigidarium_A8_bc54__testmultiplegenomes.RAST.CDS.1095, Flavobacterium_frigidarium_A8_bc54__testmultiplegenomes.RAST.CDS.1096, Flavobacterium_frigidarium_A8_bc54__testmultiplegenomes.RAST.CDS.1721, Flavobacterium_frigidarium_A8_bc54__testmultiplegenomes.RAST.CDS.735, Flavobacterium_frigidarium_A8_bc54__testmultiplegenomes.RAST.CDS.734, Flavobacterium_frigidarium_A8_bc54__testmultiplegenomes.RAST.CDS.732, Flavobacterium_frigidarium_A8_bc54__testmultiplegenomes.RAST.CDS.736, Flavobacterium_frigidarium_A8_bc54__testmultiplegenomes.RAST.CDS.733, Flavobacterium_frigidarium_A8_bc54__testmultiplegenomes.RAST.CDS.731, Flavobacterium_frigidarium_A8_bc54__testmultiplegenomes.RAST.CDS.1106, Flavobacterium_frigidarium_A8_bc54__testmultiplegenomes.RAST.CDS.1734, Flavobacterium_frigidarium_A8_bc54__testmultiplegenomes.RAST.CDS.1733, Flavobacterium_frigidarium_A8_bc54__testmultiplegenomes.RAST.CDS.1715, Flavobacterium_frigidarium_A8_bc54__testmultiplegenomes.RAST.CDS.3872, Flavobacterium_frigidarium_A8_bc54__testmultiplegenomes.RAST.CDS.1716, Flavobacterium_frigidarium_A8_bc54__testmultiplegenomes.RAST.CDS.4238, Flavobacterium_frigidarium_A8_bc54__testmultiplegenomes.RAST.CDS.1955, Flavobacterium_frigidarium_A8_bc54__testmultiplegenomes.RAST.CDS.1730, Flavobacterium_frigidarium_A8_bc54__testmultiplegenomes.RAST.CDS.942, Flavobacterium_frigidarium_A8_bc54__testmultiplegenomes.RAST.CDS.943, Flavobacterium_frigidarium_A8_bc54__testmultiplegenomes.RAST.CDS.1182, Flavobacterium_frigidarium_A8_bc54__testmultiplegenomes.RAST.CDS.1181, Flavobacterium_frigidarium_A8_bc54__testmultiplegenomes.RAST.CDS.1180, Flavobacterium_frigidarium_A8_bc54__testmultiplegenomes.RAST.CDS.1699, Flavobacterium_frigidarium_A8_bc54__testmultiplegenomes.RAST.CDS.1698, Flavobacterium_frigidarium_A8_bc54__testmultiplegenomes.RAST.CDS.1985, Flavobacterium_frigidarium_A8_bc54__testmultiplegenomes.RAST.CDS.1269, Flavobacterium_frigidarium_A8_bc54__testmultiplegenomes.RAST.CDS.3181, Flavobacterium_frigidarium_A8_bc54__testmultiplegenomes.RAST.CDS.3182, Flavobacterium_frigidarium_A8_bc54__testmultiplegenomes.RAST.CDS.4441, Flavobacterium_frigidarium_A8_bc54__testmultiplegenomes.RAST.CDS.4442, Flavobacterium_frigidarium_A8_bc54__testmultiplegenomes.RAST.CDS.4239, Flavobacterium_frigidarium_A8_bc54__testmultiplegenomes.RAST.CDS.1703, Flavobacterium_frigidarium_A8_bc54__testmultiplegenomes.RAST.CDS.1711, Flavobacterium_frigidarium_A8_bc54__testmultiplegenomes.RAST.CDS.3873, Flavobacterium_frigidarium_A8_bc54__testmultiplegenomes.RAST.CDS.1737, Flavobacterium_frigidarium_A8_bc54__testmultiplegenomes.RAST.CDS.382, Flavobacterium_frigidarium_A8_bc54__testmultiplegenomes.RAST.CDS.1712, Flavobacterium_frigidarium_A8_bc54__testmultiplegenomes.RAST.CDS.1713, Flavobacterium_frigidarium_A8_bc54__testmultiplegenomes.RAST.CDS.2218, Flavobacterium_frigidarium_A8_bc54__testmultiplegenomes.RAST.CDS.1702, Flavobacterium_frigidarium_A8_bc54__testmultiplegenomes.RAST.CDS.1709, Flavobacterium_frigidarium_A8_bc54__testmultiplegenomes.RAST.CDS.1718, Flavobacterium_frigidarium_A8_bc54__testmultiplegenomes.RAST.CDS.123, Flavobacterium_frigidarium_A8_bc54__testmultiplegenomes.RAST.CDS.1719, Flavobacterium_frigidarium_A8_bc54__testmultiplegenomes.RAST.CDS.1732, Flavobacterium_frigidarium_A8_bc54__testmultiplegenomes.RAST.CDS.2104, Flavobacterium_frigidarium_A8_bc54__testmultiplegenomes.RAST.CDS.2105, Flavobacterium_frigidarium_A8_bc54__testmultiplegenomes.RAST.CDS.1731, Flavobacterium_frigidarium_A8_bc54__testmultiplegenomes.RAST.CDS.1714, Flavobacterium_frigidarium_A8_bc54__testmultiplegenomes.RAST.CDS.1724, Flavobacterium_frigidarium_A8_bc54__testmultiplegenomes.RAST.CDS.4437, Flavobacterium_frigidarium_A8_bc54__testmultiplegenomes.RAST.CDS.4439, Flavobacterium_frigidarium_A8_bc54__testmultiplegenomes.RAST.CDS.4438, Flavobacterium_frigidarium_A8_bc54__testmultiplegenomes.RAST.CDS.384, Flavobacterium_frigidarium_A8_bc54__testmultiplegenomes.RAST.CDS.1710, Flavobacterium_frigidarium_A8_bc54__testmultiplegenomes.RAST.CDS.67, Flavobacterium_frigidarium_A8_bc54__testmultiplegenomes.RAST.CDS.68, Flavobacterium_frigidarium_A8_bc54__testmultiplegenomes.RAST.CDS.66, Flavobacterium_frigidarium_A8_bc54__testmultiplegenomes.RAST.CDS.1717, Flavobacterium_frigidarium_A8_bc54__testmultiplegenomes.RAST.CDS.4339, Flavobacterium_frigidarium_A8_bc54__testmultiplegenomes.RAST.CDS.4338, Flavobacterium_frigidarium_A8_bc54__testmultiplegenomes.RAST.CDS.4523, Flavobacterium_frigidarium_A8_bc54__testmultiplegenomes.RAST.CDS.4524, Flavobacterium_frigidarium_A8_bc54__testmultiplegenomes.RAST.CDS.1872, Flavobacterium_frigidarium_A8_bc54__testmultiplegenomes.RAST.CDS.1697, Flavobacterium_frigidarium_A8_bc54__testmultiplegenomes.RAST.CDS.445, Flavobacterium_frigidarium_A8_bc54__testmultiplegenomes.RAST.CDS.1723, Flavobacterium_frigidarium_A8_bc54__testmultiplegenomes.RAST.CDS.9, Flavobacterium_frigidarium_A8_bc54__testmultiplegenomes.RAST.CDS.566, Flavobacterium_frigidarium_A8_bc54__testmultiplegenomes.RAST.CDS.567, Flavobacterium_frigidarium_A8_bc54__testmultiplegenomes.RAST.CDS.568, Flavobacterium_frigidarium_A8_bc54__testmultiplegenomes.RAST.CDS.565, Flavobacterium_frigidarium_A8_bc54__testmultiplegenomes.RAST.CDS.980, Flavobacterium_frigidarium_A8_bc54__testmultiplegenomes.RAST.CDS.981, Flavobacterium_frigidarium_A8_bc54__testmultiplegenomes.RAST.CDS.1705, Flavobacterium_frigidarium_A8_bc54__testmultiplegenomes.RAST.CDS.1722, Flavobacterium_frigidarium_A8_bc54__testmultiplegenomes.RAST.CDS.4592, Flavobacterium_frigidarium_A8_bc54__testmultiplegenomes.RAST.CDS.4593, Flavobacterium_frigidarium_A8_bc54__testmultiplegenomes.RAST.CDS.1847, Flavobacterium_frigidarium_A8_bc54__testmultiplegenomes.RAST.CDS.1849, Flavobacterium_frigidarium_A8_bc54__testmultiplegenomes.RAST.CDS.1848, Flavobacterium_frigidarium_A8_bc54__testmultiplegenomes.RAST.CDS.1707, Flavobacterium_frigidarium_A8_bc54__testmultiplegenomes.RAST.CDS.1706, Flavobacterium_frigidarium_A8_bc54__testmultiplegenomes.RAST.CDS.1708, Flavobacterium_frigidarium_A8_bc54__testmultiplegenomes.RAST.CDS.3871, Flavobacterium_frigidarium_A8_bc54__testmultiplegenomes.RAST.CDS.444, Flavobacterium_frigidarium_A8_bc54__testmultiplegenomes.RAST.CDS.528, Flavobacterium_frigidarium_A8_bc54__testmultiplegenomes.RAST.CDS.527, Flavobacterium_frigidarium_A8_bc54__testmultiplegenomes.RAST.CDS.1704, Flavobacterium_frigidarium_A8_bc54__testmultiplegenomes.RAST.CDS.769, Flavobacterium_frigidarium_A8_bc54__testmultiplegenomes.RAST.CDS.768, Flavobacterium_frigidarium_A8_bc54__testmultiplegenomes.RAST.CDS.545, Flavobacterium_frigidarium_A8_bc54__testmultiplegenomes.RAST.CDS.544, Flavobacterium_frigidarium_A8_bc54__testmultiplegenomes.RAST.CDS.543, Flavobacterium_frigidarium_A8_bc54__testmultiplegenomes.RAST.CDS.1725, Flavobacterium_frigidarium_A8_bc54__testmultiplegenomes.RAST.CDS.4595, Flavobacterium_frigidarium_A8_bc54__testmultiplegenomes.RAST.CDS.4594, Flavobacterium_frigidarium_A8_bc54__testmultiplegenomes.RAST.CDS.1720, Flavobacterium_frigidarium_A8_bc54__testmultiplegenomes.RAST.CDS.383, Flavobacterium_frigidarium_A8_bc54__testmultiplegenomes.RAST.CDS.2095, Flavobacterium_frigidarium_A8_bc54__testmultiplegenomes.RAST.CDS.2466, Flavobacterium_frigidarium_A8_bc54__testmultiplegenomes.RAST.CDS.1158, Flavobacterium_frigidarium_A8_bc54__testmultiplegenomes.RAST.CDS.4596, Flavobacterium_frigidarium_A8_bc54__testmultiplegenomes.RAST.CDS.1, Flavobacterium_frigidarium_A8_bc54__testmultiplegenomes.RAST.CDS.4591, Flavobacterium_frigidarium_A8_bc54__testmultiplegenomes.RAST.CDS.2278, Flavobacterium_frigidarium_A8_bc54__testmultiplegenomes.RAST.CDS.127, Flavobacterium_frigidarium_A8_bc54__testmultiplegenomes.RAST.CDS.1004, Flavobacterium_frigidarium_A8_bc54__testmultiplegenomes.RAST.CDS.369, Flavobacterium_frigidarium_A8_bc54__testmultiplegenomes.RAST.CDS.4587, Flavobacterium_frigidarium_A8_bc54__testmultiplegenomes.RAST.CDS.4586, Flavobacterium_frigidarium_A8_bc54__testmultiplegenomes.RAST.CDS.4589, Flavobacterium_frigidarium_A8_bc54__testmultiplegenomes.RAST.CDS.4584, Flavobacterium_frigidarium_A8_bc54__testmultiplegenomes.RAST.CDS.4585, Flavobacterium_frigidarium_A8_bc54__testmultiplegenomes.RAST.CDS.4590, Flavobacterium_frigidarium_A8_bc54__testmultiplegenomes.RAST.CDS.700, Flavobacterium_frigidarium_A8_bc54__testmultiplegenomes.RAST.CDS.1735, Flavobacterium_frigidarium_A8_bc54__testmultiplegenomes.RAST.CDS.1736